A KEGG organism pathway
Organism: Megasphaera hexanoica (Prokaryotes > Bacteria > other Bacillota > Megasphaera)
Genes are placed on KEGG's reference pathway by orthology. The organism may not use every step.

## Reactions
- di-trans,poly-cis-Undecaprenyl diphosphate => di-trans,poly-cis-Undecaprenyl phosphate. di-trans,poly-cis-Undecaprenyl diphosphate + H2O <=> di-trans,poly-cis-Undecaprenyl phosphate + Orthophosphate (R05627, EC 3.6.1.27). Catalysed by undecaprenyl-diphosphatase: ACT01_04650.
- UDP-N-acetyl-D-glucosamine + di-trans,poly-cis-Undecaprenyl phosphate => N-Acetyl-alpha-D-glucosaminyl-diphospho-ditrans,octacis-undecaprenol. UDP-N-acetyl-D-glucosamine + di-trans,poly-cis-Undecaprenyl phosphate <=> N-Acetyl-alpha-D-glucosaminyl-diphospho-ditrans,octacis-undecaprenol + UMP (R12859, EC 2.7.8.33). Catalysed by UDP-GlcNAc:undecaprenyl-phosphate/decaprenyl-phosphate GlcNAc-1-phosphate transferase: ACT01_09810.
- N-Acetyl-alpha-D-glucosaminyl-diphospho-ditrans,octacis-undecaprenol + UDP-N-acetyl-D-mannosamine => N-Acetyl-beta-D-mannosaminyl-(1->4)-N-acetyl-alpha-D-glucosaminyl-diphospho-ditrans,octacis-undecaprenol. UDP-N-acetyl-D-mannosamine + N-Acetyl-alpha-D-glucosaminyl-diphospho-ditrans,octacis-undecaprenol <=> N-Acetyl-beta-D-mannosaminyl-(1->4)-N-acetyl-alpha-D-glucosaminyl-diphospho-ditrans,octacis-undecaprenol + UDP (R06129, EC 2.4.1.187). Catalysed by N-acetylglucosaminyldiphosphoundecaprenol N-acetyl-beta-D-mannosaminyltransferase: ACT01_04330.
- UDP-D-glucose + 1,2-Diacyl-sn-glycerol => beta-Glc-DAG. UDP-D-glucose + 1,2-Diacyl-sn-glycerol <=> UDP + beta-Glc-DAG (R12898, EC 2.4.1.315). Catalysed by processive 1,2-diacylglycerol beta-glucosyltransferase: ACT01_09450.
- UDP-D-glucose + beta-Glc-DAG => Glc2-DAG. UDP-D-glucose + beta-Glc-DAG <=> UDP + Glc2-DAG (R12899, EC 2.4.1.315). Catalysed by processive 1,2-diacylglycerol beta-glucosyltransferase: ACT01_09450.

## Other genes on the map
- ACT01_08490: hypothetical protein [K01005; EC 2.7.8.-]

Name of this pathway: Teichoic acid biosynthesis - Megasphaera hexanoica
KEGG pathway mhw00552
Class: Metabolism > Glycan biosynthesis and metabolism
